Pathway: Galactose metabolism - Natronorubrum daqingense
KEGG pathway hda00052
Organism: Natronorubrum daqingense (Prokaryotes > Archaea > Methanobacteriota > Natronorubrum)
Projected from a reference pathway through KEGG orthologs, so not all of it need apply to this organism.
Class: Metabolism > Carbohydrate metabolism

Reactions
* UDP-alpha-D-galactose <=> UDP-glucose. UDP-glucose <=> UDP-alpha-D-galactose (R00291, EC 5.1.3.2). Catalysed by UDP-glucose 4-epimerase: BB347_16475, BB347_16920.
* D-Galactonate => 2-Dehydro-3-deoxy-D-galactonate. D-Galactonate <=> 2-Dehydro-3-deoxy-D-galactonate + H2O (R03033, EC 4.2.1.140). Catalysed by gluconate/galactonate dehydratase: BB347_08605, BB347_14430, BB347_14735.
* alpha-D-Glucose <=> alpha-D-Glucose 6-phosphate. ATP + alpha-D-Glucose <=> ADP + alpha-D-Glucose 6-phosphate (R01786, EC 2.7.1.2). Catalysed by glucokinase: BB347_10270.
* D-Glucose 1-phosphate <=> alpha-D-Glucose 6-phosphate (R00959, EC 5.4.2.2). Catalysed by phosphomannomutase / phosphoglucomutase: BB347_14320.

Other genes on the map
* BB347_10110: 2-keto-3-deoxygluconate kinase [K28886; EC 2.7.1.178, 2.7.1.58]
